One subsystem of EMBL GEMs Caminibacter mediatlanticus TB 2, a genome-scale metabolic model of Caminibacter mediatlanticus TB 2: 18 reactions and 15 genes.
The model file names no subsystems; reactions are grouped by the subsystem or pathway that their identifiers have in BiGG, VMH, KEGG or MetaCyc, so a group may be only a fragment of its pathway.

1. Adenylosuccinate synthase, EC 6.3.4.4
   L-Aspartate + GTP + IMP => N6-(1,2-Dicarboxyethyl)-AMP + GDP + 2 H+ + Phosphate  (cytosol)
   Genes: WP_007475193.1

2. Adenylsuccinate lyase, EC 4.3.2.2
   N6-(1,2-Dicarboxyethyl)-AMP <=> AMP + Fumarate  (cytosol)
   Genes: WP_007474626.1

3. Adenylosuccinate lyase, EC 4.3.2.2
   (S)-2-[5-Amino-1-(5-phospho-D-ribosyl)imidazole-4-carboxamido]succinate <=> 5-Amino-1-(5-Phospho-D-ribosyl)imidazole-4-carboxamide + Fumarate  (cytosol)
   Genes: WP_007474626.1

4. Phosphoribosylaminoimidazolecarboxamide formyltransferase, EC 2.1.2.3
   10-Formyltetrahydrofolate + 5-Amino-1-(5-Phospho-D-ribosyl)imidazole-4-carboxamide <=> 5-Formamido-1-(5-phospho-D-ribosyl)imidazole-4-carboxamide + 5,6,7,8-Tetrahydrofolate  (cytosol)
   Genes: WP_007474405.1

5. IMP cyclohydrolase, EC 3.5.4.10
   H2O + IMP <=> 5-Formamido-1-(5-phospho-D-ribosyl)imidazole-4-carboxamide  (cytosol)
   Genes: WP_007474405.1

6. Phosphoribosylglycinamide formyltransferase, EC 2.1.2.2
   10-Formyltetrahydrofolate + N1-(5-Phospho-D-ribosyl)glycinamide <=> N2-Formyl-N1-(5-phospho-D-ribosyl)glycinamide + H+ + 5,6,7,8-Tetrahydrofolate  (cytosol)
   Genes: WP_007474403.1

7. Phosphoribosylformylglycinamidine synthase, EC 6.3.5.3
   ATP + N2-Formyl-N1-(5-phospho-D-ribosyl)glycinamide + L-Glutamine + H2O => ADP + 2-(Formamido)-N1-(5-phospho-D-ribosyl)acetamidine + L-Glutamate + H+ + Phosphate  (cytosol)
   Genes: WP_007475852.1

8. Phosphoribosylaminoimidazole synthase, EC 6.3.3.1
   ATP + 2-(Formamido)-N1-(5-phospho-D-ribosyl)acetamidine => ADP + 5-amino-1-(5-phospho-D-ribosyl)imidazole + 2 H+ + Phosphate  (cytosol)
   Genes: WP_007472970.1 or WP_007474905.1

9. Aspartate carbamoyltransferase, EC 2.1.3.2
   L-Aspartate + Carbamoyl phosphate => N-Carbamoyl-L-aspartate + H+ + Phosphate  (cytosol)
   Genes: WP_007473461.1

10. Dihydroorotase, EC 3.5.2.3
   (S)-Dihydroorotate + H2O <=> N-Carbamoyl-L-aspartate + H+  (cytosol)
   Genes: WP_007472975.1

11. IMP dehydrogenase, EC 1.1.1.205
   H2O + IMP + NAD+ => H+ + NADH + Xanthosine 5'-phosphate  (cytosol)
   Genes: WP_007475357.1

12. GMP synthase, EC 6.3.5.2
   ATP + L-Glutamine + H2O + Xanthosine 5'-phosphate => AMP + L-Glutamate + GMP + 2 H+ + Diphosphate  (cytosol)
   Genes: WP_007474347.1

13. Orotidine-5'-phosphate decarboxylase, EC 4.1.1.23
   H+ + Orotidine 5'-phosphate => CO2 + UMP  (cytosol)
   Genes: WP_040305246.1

14. Orotate phosphoribosyltransferase, EC 2.4.2.10
   Orotidine 5'-phosphate + Diphosphate <=> Orotate + 5-Phospho-alpha-D-ribose 1-diphosphate  (cytosol)
   Genes: WP_083786232.1

15. Glutamine phosphoribosyldiphosphate amidotransferase, EC 2.4.2.14
   L-Glutamine + H2O + 5-Phospho-alpha-D-ribose 1-diphosphate => L-Glutamate + Diphosphate + 5-Phospho-beta-D-ribosylamine  (cytosol)
   Genes: WP_007473657.1

16. Phosphoribosylglycinamide synthase, EC 6.3.4.13
   ATP + Glycine + 5-Phospho-beta-D-ribosylamine <=> ADP + N1-(5-Phospho-D-ribosyl)glycinamide + H+ + Phosphate  (cytosol)
   Genes: WP_007472970.1

17. GAR transformylase-T, EC 2.1.2.-
   ATP + Formate + N1-(5-Phospho-D-ribosyl)glycinamide => ADP + N2-Formyl-N1-(5-phospho-D-ribosyl)glycinamide + H+ + Phosphate  (cytosol)
   Genes: WP_007474728.1

18. Phosphoribosylaminoimidazolesuccinocarboxamide synthase, EC 6.3.2.6
   5-amino-1-(5-phospho-D-ribosyl)imidazole-4-carboxylate + L-Aspartate + ATP => (S)-2-[5-Amino-1-(5-phospho-D-ribosyl)imidazole-4-carboxamido]succinate + ADP + H+ + Phosphate  (cytosol)

Subsystem: Purine and Pyrimidine Biosynthesis